Glutathione biosynthesis in Pelistega suis

Class: Sulfur metabolism. Proteins placed by automatic annotation (unreviewed entries).

Sub-pathway: glutathione from L-cysteine and L-glutamate
Step 1 of 2: glutamate--cysteine ligase (EC 6.3.2.2). Genes: gshA (HKX39_09050, A0A849P9W7)
  L-cysteine + L-glutamate + ATP = gamma-L-glutamyl-L-cysteine + ADP + phosphate + H(+) [RHEA:13285]
Step 2 of 2: glutathione synthase (EC 6.3.2.3). Genes: gshB (HKX39_09775, A0A849P9Q1)
  gamma-L-glutamyl-L-cysteine + glycine + ATP = glutathione + ADP + phosphate + H(+) [RHEA:13557]
